MapMan bin: Lipid metabolism > fatty acid biosynthesis > plastidial fatty acid synthase (ptFAS) system > ketoacyl-ACP synthase (ptKAS) activities
Species: Saccharum spontaneum
Database: MapMan bin assignment (PLAZA 5.0)
Identifier: 5.1.4.2
Parent bin: Lipid metabolism > fatty acid biosynthesis > plastidial fatty acid synthase (ptFAS) system
Child terms with annotated genes: Lipid metabolism > fatty acid biosynthesis > plastidial fatty acid synthase (ptFAS) system > ketoacyl-ACP synthase (ptKAS) activities > ketoacyl-ACP synthase I (4); Lipid metabolism > fatty acid biosynthesis > plastidial fatty acid synthase (ptFAS) system > ketoacyl-ACP synthase (ptKAS) activities > ketoacyl-ACP synthase II (5); Lipid metabolism > fatty acid biosynthesis > plastidial fatty acid synthase (ptFAS) system > ketoacyl-ACP synthase (ptKAS) activities > ketoacyl-ACP synthase III (2)

Lipid metabolism > fatty acid biosynthesis > plastidial fatty acid synthase (ptFAS) system > ketoacyl-ACP synthase (ptKAS) activities > ketoacyl-ACP synthase I (4):
Sspon.02G0033220-1B Sspon.08G0022510-1T Sspon.08G0022510-1B Sspon.08G0022510-2C

Lipid metabolism > fatty acid biosynthesis > plastidial fatty acid synthase (ptFAS) system > ketoacyl-ACP synthase (ptKAS) activities > ketoacyl-ACP synthase II (5):
Sspon.01G0011870-3D, Sspon.01G0011870-1A, Sspon.02G0033980-1P, Sspon.02G0033980-1B, Sspon.02G0033980-2C

Lipid metabolism > fatty acid biosynthesis > plastidial fatty acid synthase (ptFAS) system > ketoacyl-ACP synthase (ptKAS) activities > ketoacyl-ACP synthase III (2):
Sspon.05G0036970-1P, Sspon.05G0036970-1D
